A KEGG organism pathway
Organism: Burkholderia metallica (Prokaryotes > Bacteria > Betaproteobacteria > Burkholderia)
Derived from the reference map by orthology, which does not show that the pathway is active here.

Reactions:
  D-Glucose 1-phosphate => dTDP-glucose. dTTP + D-Glucose 1-phosphate <=> Diphosphate + dTDP-glucose (R02328, EC 2.7.7.24). Catalysed by glucose-1-phosphate thymidylyltransferase: WJ16_03510, WJ16_04015.
  dTDP-glucose => dTDP-4-oxo-6-deoxy-D-glucose. dTDP-glucose <=> dTDP-4-oxo-6-deoxy-D-glucose + H2O (R06513, EC 4.2.1.46). Catalysed by dTDP-glucose 4,6-dehydratase: WJ16_03500, WJ16_04010.

Compounds on the reference map, across all species:
D-Glucose 1-phosphate; dTDP-glucose; dTDP-4-amino-4,6-dideoxy-D-glucose; Acarbose; dTDP-4-oxo-6-deoxy-D-glucose; Validamycin A; 2-epi-5-epi-Valiolone; 2-epi-5-epi-Valiolone 7-phosphate; 5-epi-Valiolone 7-phosphate; 5-epi-Valiolone; 2-Keto-5-epi-valiolone; Valienone; Valienone 7-phosphate; Salbostatin; Cetoniacytone A; Validoxylamine A; alpha-D-Sedoheptulopyranose 7-phosphate; Acarbose 7IV-phosphate; 5-epi-Valiolol 7-phosphate; 1-epi-Valienol 7-phosphate; 1,7-Diphospho-1-epi-valienol; NDP-1-epi-valienol 7-phosphate; dTDP-acarviose-7-phosphate; 1-epi-Valienol 1-phosphate; NDP-1-epi-valienol; Salbostatin 6'-phosphate; Validamine 7-phosphate; Validone 7-phosphate; Validoxylamine A 7'-phosphate; 2-Amino-5-epi-valiolone; 2-Aminovalienone; Cetoniacytone B; Validamycin B; Valienol 1-phosphate; GDP-valienol; Valienol 7-phosphate

This pathway is Acarbose and validamycin biosynthesis - Burkholderia metallica.
KEGG pathway bmec00525
Class: Metabolism > Biosynthesis of other secondary metabolites

Related pathways:
  Pentose phosphate pathway; Amino sugar and nucleotide sugar metabolism
